# Protein translocation > chloroplast > inner envelope TIC translocation system > TIC-20 complex > component Tic100

Organism: Marchantia polymorpha
Source: MapMan bin assignment (MapMan store resource 538)

Genes assigned to this bin (1):
- mapoly0021s0145

Identifier: 23.1.3.1.3
Parent bin: Protein translocation > chloroplast > inner envelope TIC translocation system > TIC-20 complex
